Organism: Paraburkholderia polaris. Proteins placed by automatic annotation (unreviewed entries).

Sub-pathway: L-alanine and anthranilate from L-kynurenine
Step 1 of 1: kynureninase (EC 3.7.1.3). Genes: kynU (HHL24_08945, A0A848IEX0)
  L-kynurenine + H2O = anthranilate + L-alanine + H(+) [RHEA:16813]
  3-hydroxy-L-kynurenine + H2O = 3-hydroxyanthranilate + L-alanine + H(+) [RHEA:25143]
Step 1 of 1: kynureninase (EC 3.7.1.3). Genes: kynU (HHL24_42420, A0A848IWE2)
  3-hydroxy-L-kynurenine + H2O = 3-hydroxyanthranilate + L-alanine + H(+) [RHEA:25143]
  L-kynurenine + H2O = anthranilate + L-alanine + H(+) [RHEA:16813]

Pathway: L-kynurenine degradation (amino-acid degradation) in Paraburkholderia polaris.
